Organism: Lactuca sativa
Source: MapMan bin assignment (PLAZA 5.0)

Genes assigned to this bin (1):
- Lsat_1_v5_gn_2_86600

MapMan bin: Cell cycle organisation > germline development > embryogenesis > regulatory factor (GEX3)
Identifier: 13.7.4.2
Parent bin: Cell cycle organisation > germline development > embryogenesis
